MapMan bin: DNA damage response > DNA repair polymerase activities > DNA polymerase lambda (POLL)
Species: Carica papaya
Database: MapMan bin assignment (PLAZA 5.0)
Identifier: 14.2.4
Parent bin: DNA damage response > DNA repair polymerase activities

Genes assigned to this bin (3):
- Cpa.g.sc5.344
- Cpa.g.sc5.345
- Cpa.g.sc5.348
